# Carbapenem biosynthesis - Anaerolineaceae bacterium oral taxon 439
KEGG pathway abao00332
Organism: Anaerolineaceae bacterium oral taxon 439 (Prokaryotes > Bacteria > Chloroflexota > unclassified Anaerolineaceae)
The steps and any description are KEGG's general ones. This genome's genes are matched to them by orthology.
Class: Metabolism > Biosynthesis of other secondary metabolites

Carbapenems are broad-spectrum beta-lactam antibiotics, which are often considered as the antibiotics of last resort. A naturally occurring carbapenem, thienamycin, was first discovered in Streptomyces cattleya. This diagram shows how a simple carbapenem, carbapenem-3-carboxylate, is synthesized from malonyl-CoA and pyrroline-5-carboxylate. For structurally complex carbapenems, such as thienamycin, olivanic acid, epi-thienamycin and carbapenems of the OA-6129 group, uncertainty remains about the mechanism and timing for the inversion of the C-5 carbapenam bridgehead, the desaturation of the C-2/C-3 bond and the attachment of the C-2 and C-6 side chains.

## Reactions
  L-Glutamate => L-Glutamyl 5-phosphate. ATP + L-Glutamate <=> ADP + L-Glutamyl 5-phosphate (R00239, EC 2.7.2.11). Catalysed by glutamate 5-kinase: BEQ56_08680.
  L-Glutamyl 5-phosphate => L-Glutamate 5-semialdehyde. L-Glutamate 5-semialdehyde + Orthophosphate + NADP+ <=> L-Glutamyl 5-phosphate + NADPH + H+ (R03313, EC 1.2.1.41). Catalysed by glutamate-5-semialdehyde dehydrogenase: BEQ56_08675.
